MapMan bin: Secondary metabolism > terpenoids > methylerythritol phosphate (MEP) pathway
Species: Vaccinium macrocarpon
Database: MapMan bin assignment (PLAZA 5.0)
Identifier: 9.1.2
Parent bin: Secondary metabolism > terpenoids
Child terms with annotated genes: Secondary metabolism > terpenoids > methylerythritol phosphate (MEP) pathway > 1-deoxy-d-xylulose 5-phosphate import (1); Secondary metabolism > terpenoids > methylerythritol phosphate (MEP) pathway > 1-deoxy-D-xylulose 5-phosphate synthase (DXS) (6); Secondary metabolism > terpenoids > methylerythritol phosphate (MEP) pathway > 1-deoxy-D-xylulose 5-phosphate reductase (DXR) (1); Secondary metabolism > terpenoids > methylerythritol phosphate (MEP) pathway > 4-diphosphocytidyl-2-C-methyl-D-erythritol synthase (1); Secondary metabolism > terpenoids > methylerythritol phosphate (MEP) pathway > 4-diphosphocytidyl-2-C-methyl-D-erythritol kinase (1); Secondary metabolism > terpenoids > methylerythritol phosphate (MEP) pathway > 4-hydroxy-3-methylbut-2-enyl diphosphate synthase (1); Secondary metabolism > terpenoids > methylerythritol phosphate (MEP) pathway > 4-hydroxy-3-methylbut-2-enyl diphosphate reductase (2)

Secondary metabolism > terpenoids > methylerythritol phosphate (MEP) pathway > 1-deoxy-d-xylulose 5-phosphate import (1):
- vmacro21383

Secondary metabolism > terpenoids > methylerythritol phosphate (MEP) pathway > 1-deoxy-D-xylulose 5-phosphate synthase (DXS) (6):
vmacro05199 vmacro06033 vmacro06034 vmacro08223 vmacro08224 vmacro13020

Secondary metabolism > terpenoids > methylerythritol phosphate (MEP) pathway > 1-deoxy-D-xylulose 5-phosphate reductase (DXR) (1):
vmacro19385

Secondary metabolism > terpenoids > methylerythritol phosphate (MEP) pathway > 4-diphosphocytidyl-2-C-methyl-D-erythritol synthase (1):
vmacro01624

Secondary metabolism > terpenoids > methylerythritol phosphate (MEP) pathway > 4-diphosphocytidyl-2-C-methyl-D-erythritol kinase (1):
vmacro04357

Secondary metabolism > terpenoids > methylerythritol phosphate (MEP) pathway > 4-hydroxy-3-methylbut-2-enyl diphosphate synthase (1):
vmacro14439

Secondary metabolism > terpenoids > methylerythritol phosphate (MEP) pathway > 4-hydroxy-3-methylbut-2-enyl diphosphate reductase (2):
vmacro02146, vmacro02147
